A KEGG organism pathway
Organism: Porcisia hertigi (Eukaryotes > Protists > Euglenozoa > Kinetoplasts)
The steps and any description are KEGG's general ones. This genome's genes are matched to them by orthology.

Reaction sequence 1 (genes listed for only part of it)
1. trans,trans-Farnesyl diphosphate => Presqualene diphosphate. 2 trans,trans-Farnesyl diphosphate <=> Diphosphate + Presqualene diphosphate (R00702, EC 2.5.1.21). Catalysed by farnesyl-diphosphate farnesyltransferase: JKF63_04001 (94290074).
2. Presqualene diphosphate => Squalene. Presqualene diphosphate + NADPH + H+ <=> Diphosphate + Squalene + NADP+ (R02872, EC 2.5.1.21). Catalysed by farnesyl-diphosphate farnesyltransferase: JKF63_04001.
3. Squalene => (S)-2,3-Epoxysqualene. Squalene + Oxygen + [Reduced NADPH---hemoprotein reductase] <=> (S)-2,3-Epoxysqualene + [Oxidized NADPH---hemoprotein reductase] + H2O (R02874, EC 1.14.14.17). Catalysed by squalene monooxygenase: JKF63_06354 (94292381).
4. (S)-2,3-Epoxysqualene <=> Lanosterol (R03199, EC 5.4.99.7). Catalysed by lanosterol synthase: JKF63_07137 (94293155).
5. Lanosterol => 4,4-Dimethyl-5alpha-cholesta-8,14,24-trien-3beta-ol. Lanosterol + 3 [Reduced NADPH---hemoprotein reductase] + 3 Oxygen <=> 4,4-Dimethyl-5alpha-cholesta-8,14,24-trien-3beta-ol + Formate + 3 [Oxidized NADPH---hemoprotein reductase] + 4 H2O (R05640, EC 1.14.14.154). Catalysed by sterol 14alpha-demethylase: JKF63_07052 (94293073).
6. 4,4-Dimethyl-5alpha-cholesta-8,14,24-trien-3beta-ol => 14-Demethyllanosterol. 14-Demethyllanosterol + NADP+ <=> 4,4-Dimethyl-5alpha-cholesta-8,14,24-trien-3beta-ol + NADPH + H+ (R05639, EC 1.3.1.70). Catalysed by Delta14-sterol reductase: JKF63_02594 (94288696).
7. 14-Demethyllanosterol => 4alpha-Methylzymosterol-4-carboxylate. Reaction R07509. No gene is listed for this step.
8. 4alpha-Methylzymosterol-4-carboxylate => 3-Keto-4-methylzymosterol. Reaction R07494. No gene is listed for this step.
9. 3-Keto-4-methylzymosterol => 4alpha-Methylzymosterol. Reaction R07495. No gene is listed for this step.
10. 4alpha-Methylzymosterol => 4alpha-Carboxy-5alpha-cholesta-8,24-dien-3beta-ol. Reaction R12403. No gene is listed for this step.
11. 4alpha-Carboxy-5alpha-cholesta-8,24-dien-3beta-ol => Zymosterone. Reaction R12404. No gene is listed for this step.
12. Zymosterone => Zymosterol. Reaction R12405. No gene is listed for this step.
13. Zymosterol => Fecosterol. S-Adenosyl-L-methionine + Zymosterol <=> S-Adenosyl-L-homocysteine + Fecosterol (R04427, EC 2.1.1.41). Catalysed by sterol 24-C-methyltransferase: JKF63_00236 (94286365).
14. Fecosterol <=> Episterol (R07497). Catalysed by C-8 sterol isomerase: JKF63_00461 (94286589).
15. Episterol => 5-Dehydroepisterol. Episterol + 2 Ferrocytochrome b5 + Oxygen + 2 H+ <=> 5-Dehydroepisterol + 2 Ferricytochrome b5 + 2 H2O (R07491, EC 1.14.19.20). Catalysed by Delta7-sterol 5-desaturase: JKF63_04911 (94290959).
16. 5-Dehydroepisterol => Ergosta-5,7,22,24(28)-tetraen-3beta-ol. Reaction R07506. No gene is listed for this step.
17. Ergosta-5,7,22,24(28)-tetraen-3beta-ol => Ergosterol. Ergosterol + NADP+ <=> Ergosta-5,7,22,24(28)-tetraen-3beta-ol + NADPH + H+ (R05641, EC 1.3.1.71). Catalysed by Delta24(24(1))-sterol reductase: JKF63_02082 (94288202).
18. Ergosterol => Vitamin D2. Ergosterol + hn <=> Vitamin D2 (R03677). Non-enzymatic.

Further reactions
- Cycloartenol => 24-Methylidenecycloartanol. Cycloartenol + S-Adenosyl-L-methionine <=> 24-Methylidenecycloartanol + S-Adenosyl-L-homocysteine (R07481, EC 2.1.1.41). Catalysed by sterol 24-C-methyltransferase: JKF63_00236.
- Obtusifoliol => 4alpha-Methyl-5alpha-ergosta-8,14,24(28)-trien-3beta-ol. Obtusifoliol + 3 [Reduced NADPH---hemoprotein reductase] + 3 Oxygen <=> 4alpha-Methyl-5alpha-ergosta-8,14,24(28)-trien-3beta-ol + Formate + 3 [Oxidized NADPH---hemoprotein reductase] + 4 H2O (R05731, EC 1.14.14.154). Catalysed by sterol 14alpha-demethylase: JKF63_07052.
- 4alpha-Methyl-5alpha-ergosta-8,14,24(28)-trien-3beta-ol => 4alpha-Methylfecosterol. 4alpha-Methyl-5alpha-ergosta-8,14,24(28)-trien-3beta-ol + NADPH + H+ <=> 4alpha-Methylfecosterol + NADP+ (R07483, EC 1.3.1.70). Catalysed by Delta14-sterol reductase: JKF63_02594.
- Delta7-Avenasterol => 5-Dehydroavenasterol. Delta7-Avenasterol + 2 Ferrocytochrome b5 + Oxygen + 2 H+ <=> 5-Dehydroavenasterol + 2 Ferricytochrome b5 + 2 H2O (R07486, EC 1.14.19.20). Catalysed by Delta7-sterol 5-desaturase: JKF63_04911.
- Lathosterol => 7-Dehydrocholesterol. Lathosterol + 2 Ferrocytochrome b5 + Oxygen + 2 H+ <=> 7-Dehydrocholesterol + 2 Ferricytochrome b5 + 2 H2O (R07215, EC 1.14.19.20). Catalysed by Delta7-sterol 5-desaturase: JKF63_04911.
- Episterol => 5,7,24(28)-Ergostatrienol. Episterol + 2 Ferrocytochrome b5 + Oxygen + 2 H+ <=> 5,7,24(28)-Ergostatrienol + 2 Ferricytochrome b5 + 2 H2O (R07505). Catalysed by Delta7-sterol 5-desaturase: JKF63_04911.
- Lanosterol => 4,4-Dimethyl-5alpha-cholesta-8,14,24-trien-3beta-ol. Lanosterol + 6 Reduced ferredoxin + 6 H+ + 3 Oxygen <=> 4,4-Dimethyl-5alpha-cholesta-8,14,24-trien-3beta-ol + Formate + 6 Oxidized ferredoxin + 4 H2O (R12323, EC 1.14.15.36). Catalysed by sterol 14alpha-demethylase: JKF63_07052.

Name of this pathway: Steroid biosynthesis - Porcisia hertigi
KEGG pathway phet00100
Class: Metabolism > Lipid metabolism
